# Linoleic acid metabolism - Clinocottus analis (woolly sculpin)
KEGG pathway cana00591
Organism: Clinocottus analis (woolly sculpin) (Eukaryotes > Animals > Fishes > other Teleostei)
Genes are placed on KEGG's reference pathway by orthology. The organism may not use every step.
Class: Metabolism > Lipid metabolism

Reactions
  Phosphatidylcholine => Linoleate. Phosphatidylcholine + H2O <=> 1-Acyl-sn-glycero-3-phosphocholine + Linoleate (R07064, EC 3.1.1.4). Catalysed by secretory phospholipase A2: pla2g1b (137778963), 137783983, 137784019, pla2g3 (137784074), pla2g10 (137787056), proca1 (137790743), pla2g12a (137793127), 137793166, 137794789, 137794790; phospholipase B1, membrane-associated: 137785672, si:dkey-177p2.18 (137785934), plb1 (137788013), 137802386; cytosolic phospholipase A2: 137779760, 137779762, 137779763, 137799059; calcium-independent phospholipase A2: pla2g6 (137802062); HRAS-like suppressor 3: 137787817, 137790122, plaat1l (137794263).
